Carbohydrate-active enzymes of one genome, by CAZy family (locus or protein name [GenBank protein]).
Glycoside Hydrolases (GH) in 60 proteins; GlycosylTransferases (GT) in 46 proteins; Polysaccharide Lyases (PL) in 9 proteins; Carbohydrate Esterases (CE) in 12 proteins; Carbohydrate-Binding Modules (CBM) in 14 proteins

GH1 (5): LL065_02865 [WAG41687.1]; LL065_21620 [WAG40818.1]; LL065_02845 [WAG41683.1]; LL065_16620 [WAG39885.1]; LL065_02840 [WAG41682.1]
GH2 (1): LL065_14005 [WAG39416.1]
GH3 (2): LL065_21485 (fragment) [WAG40794.1]; LL065_11375 (NagZ) [WAG43237.1]
GH4 (1): LL065_17810 [WAG40108.1]
GH10 (1): LL065_25260 (fragment) [WAG43854.1]
GH12 (1): LL065_25250 [WAG43710.1]
GH13 (2): LL065_12865 (GtfA) [WAG39207.1]; LL065_11665 (PulA) [WAG43293.1]
GH20 (1): LL065_05865 [WAG42220.1]
GH23 (1): LL065_07770 [WAG42560.1]
GH25 (1): LL065_14885 [WAG39576.1]
GH28 (2): LL065_15655 (fragment) [WAG43520.1]; LL065_17725 [WAG40091.1]
GH31 (2): LL065_14205 [WAG39454.1]; LL065_14200 [WAG39453.1]
GH32 (3): LL065_06545 [WAG42335.1]; LL065_25610 [WAG43876.1]; LL065_21325 [WAG40765.1]
GH32+CBM38+CBM38 (1): LL065_10625 (fragment) [WAG43458.1]
GH33 (1): LL065_15415 [WAG39667.1]
GH36 (2): LL065_12880 [WAG39210.1]; LL065_24515 [WAG43842.1]
GH42 (1): LL065_18695 [WAG40279.1]
GH43 (2): LL065_04655 [WAG42001.1]; LL065_04820 [WAG42028.1]
GH43+CBM91 (1): LL065_04695 [WAG42007.1]
GH51 (1): LL065_04675 [WAG42003.1]
GH53 (1): LL065_18665 [WAG40273.1]
GH65 (1): LL065_18560 [WAG40254.1]
GH73 (5): LL065_25775 [WAG43908.1]; LL065_26030 [WAG44001.1]; LL065_23945 (fragment) [WAG43737.1]; LL065_03925 [WAG41867.1]; LL065_26135 [WAG44027.1]
GH78 (2): LL065_21805 [WAG40853.1]; LL065_21635 [WAG40821.1]
GH88 (1): LL065_22045 [WAG40899.1]
GH94 (1): LL065_13820 [WAG39379.1]
GH105 (4): LL065_14525 [WAG39509.1]; LL065_17730 [WAG40092.1]; LL065_18290 [WAG40203.1]; LL065_20185 [WAG40546.1]
GH106 (1): LL065_20205 [WAG40550.1]
GH112 (1): LL065_14520 (GnpA) [WAG39508.1]
GH115 (1): LL065_17780 [WAG40102.1]
GH127 (1): LL065_04650 [WAG42000.1]
GH154 (1): LL065_22040 [WAG40898.1]
GH156 (1): LL065_09540 [WAG42893.1]
GH170 (1): LL065_15135 [WAG39621.1]
GHnc (1): LL065_17505 [WAG40049.1]
GT1 (2): LL065_21545 [WAG40804.1]; LL065_21500 [WAG40796.1]
GT2 (13): LL065_02260 [WAG41571.1]; LL065_06005 [WAG42238.1]; LL065_16215 [WAG43526.1]; LL065_02265 [WAG41572.1]; LL065_06000 [WAG42237.1]; LL065_05975 [WAG42232.1]; LL065_04215 [WAG41920.1]; LL065_02250 [WAG41569.1]; LL065_02270 [WAG41573.1]; LL065_05930 [WAG42224.1]; LL065_04210 [WAG41919.1]; LL065_16205 [WAG39809.1]; LL065_08865 [WAG42763.1]
GT4 (16): LL065_04065 [WAG41893.1]; LL065_23265 [WAG41116.1]; LL065_05940 [WAG42226.1]; LL065_10755 [WAG43118.1]; LL065_02285 [WAG41576.1]; LL065_10900 [WAG43146.1]; LL065_23320 [WAG41127.1]; LL065_04030 [WAG41886.1]; LL065_23290 [WAG41121.1]; LL065_10910 [WAG43148.1]; LL065_23315 [WAG41126.1]; LL065_02320 (fragment) [WAG41583.1]; LL065_10710 [WAG43110.1]; LL065_10885 [WAG43143.1]; LL065_02290 (fragment) [WAG41577.1]; LL065_10930 [WAG43463.1]
GT5 (1): LL065_03770 (GlgA) [WAG41839.1]
GT26 (1): LL065_10925 [WAG43150.1]
GT28 (1): LL065_08720 [WAG42737.1]
GT35 (2): LL065_03775 [WAG43393.1]; LL065_22715 (GlgP) (fragment) [WAG43577.1]
GT51 (2): LL065_02015 [WAG41524.1]; LL065_11060 [WAG43175.1]
GT84+GH189+GH94 (1): LL065_02915 [WAG41697.1]
GT119 (5): LL065_02650 [WAG41646.1]; LL065_15150 (RodA) [WAG39624.1]; LL065_18420 [WAG40229.1]; LL065_07835 (RodA) [WAG42571.1]; LL065_09180 (SpovE) [WAG42823.1]
GT121 (1): LL065_10915 [WAG43149.1]
GT122 (1): LL065_04050 [WAG41890.1]
PL1+PL9 (1): LL065_14355 [WAG39480.1]
PL4 (1): LL065_20200 [WAG40549.1]
PL9 (4): LL065_23815 (fragment) [WAG43855.1]; LL065_10655 [WAG43102.1]; LL065_04305 [WAG41935.1]; LL065_23750 [WAG41200.1]
PL11 (1): LL065_14550 [WAG43505.1]
PL33 (1): LL065_22070 [WAG40903.1]
CE4 (7): LL065_21100 [WAG40721.1]; LL065_05580 [WAG42169.1]; LL065_14440 [WAG39496.1]; LL065_14120 [WAG39438.1]; LL065_20135 [WAG40536.1]; LL065_12375 (PdaA) [WAG39120.1]; LL065_05230 (PdaB) [WAG42108.1]
CE8 (1): LL065_17735 [WAG40093.1]
CE9 (1): LL065_04760 (NagA) [WAG43409.1]
CE12 (2): LL065_17705 [WAG40087.1]; LL065_14515 [WAG39507.1]
CBM2 (1): LL065_04285 [WAG43399.1]
CBM32+CE12+CE12 (1): LL065_14555 [WAG39514.1]
CBM41+CBM48+GH13 (1): LL065_11600 (PulA) [WAG43281.1]
CBM48+GH13 (1): LL065_13095 [WAG39250.1]
CBM50 (4): LL065_23225 [WAG41108.1]; LL065_20695 [WAG40642.1]; LL065_22620 [WAG41001.1]; LL065_06720 [WAG42367.1]
CBM50+CBM50+GH18 (1): LL065_22505 [WAG40980.1]
CBM61 (1): LL065_18660 [WAG40272.1]
CBM63 (1): LL065_25245 [WAG43709.1]

Name of this entry: Clostridium estertheticum CF016.